Organism: Anthoceros agrestis
Source: MapMan bin assignment (PLAZA 5.0)

Genes assigned to this bin (2):
- AagrBONN_evm.TU.Sc2ySwM_344.173
- AagrBONN_evm.TU.Sc2ySwM_344.2560

MapMan bin: Protein biosynthesis > aminoacyl-tRNA synthetase activities > threonine-tRNA ligase
Identifier: 17.2.19
Parent bin: Protein biosynthesis > aminoacyl-tRNA synthetase activities
